Arginine biosynthesis in Haloarcula marismortui ATCC 43049

Genome GCF_000011085.1 (Euryarchaeota); 11 of 12 orthologous groups present.

- ArgA, N-acetylglutamate synthase (COG1246; EC 2.3.1.1): RR_RS06830 (WP_004961978.1, 194 aa), RR_RS17925 (WP_004964588.1, 244 aa)
  L-glutamate + acetyl-CoA = N-acetyl-L-glutamate + CoA + H(+)
- ArgB, N-acetylglutamate kinase (COG0548; EC 2.7.2.8): RR_RS15955 (WP_004959879.1, 286 aa)
  N-acetyl-L-glutamate + ATP = N-acetyl-L-glutamyl 5-phosphate + ADP
- ArgC, N-acetyl-gamma-glutamylphosphate reductase (COG0002; EC 1.2.1.38): RR_RS15960 (WP_011224368.1, 345 aa)
  N-acetyl-L-glutamate 5-semialdehyde + phosphate + NADP(+) = N-acetyl-L-glutamyl 5-phosphate + NADPH + H(+)
- ArgD, Acetylornithine aminotransferase (COG0160; EC 2.6.1.11): RR_RS05725 (WP_011222992.1, 440 aa)
  N(2)-acetyl-L-ornithine + 2-oxoglutarate = N-acetyl-L-glutamate 5-semialdehyde + L-glutamate
- ArgD, Acetylornithine aminotransferase (COG4992; EC 2.6.1.11;EC 2.6.1.17): RR_RS15950 (WP_004959876.1, 375 aa)
  N(2)-acetyl-L-ornithine + 2-oxoglutarate = N-acetyl-L-glutamate 5-semialdehyde + L-glutamate; N-succinyl-(2S,6S)-2,6-diaminopimelate + 2-oxoglutarate = (S)-2-succinylamino-6-oxoheptanedioate + L-glutamate
- ArgE, Acetylornithine deacetylase (COG0624; EC 3.5.1.16): RR_RS03375 (WP_011222665.1, 410 aa), RR_RS04890 (WP_011222883.1, 375 aa), RR_RS13325 (WP_011224026.1, 360 aa), RR_RS15945 (WP_011224367.1, 353 aa)
  N(2)-acetyl-L-ornithine + H2O = L-ornithine + acetate
- CarA, Carbamoylphosphate synthase small subunit (COG0505; EC 6.3.5.5): RR_RS18960 (WP_007189090.1, 348 aa)
  hydrogencarbonate + L-glutamine + 2 ATP + H2O = carbamoyl phosphate + L-glutamate + 2 ADP + phosphate + 2 H(+)
- CarB, Carbamoylphosphate synthase large subunit (COG0458; EC 6.3.5.5): RR_RS18945 (WP_011224757.1, 1083 aa)
  hydrogencarbonate + L-glutamine + 2 ATP + H2O = carbamoyl phosphate + L-glutamate + 2 ADP + phosphate + 2 H(+)
- ArgF, Ornithine carbamoyltransferase (COG0078; EC 2.1.3.3): RR_RS15940 (WP_011224366.1, 298 aa)
  carbamoyl phosphate + L-ornithine = L-citrulline + phosphate + H(+)
- ArgG, Argininosuccinate synthase (COG0137; EC 6.3.4.5): RR_RS15980 (WP_011224370.1, 420 aa)
  L-citrulline + L-aspartate + ATP = 2-(N(omega)-L-arginino)succinate + AMP + diphosphate + H(+)
- ArgH, Argininosuccinate lyase (COG0165; EC 4.3.2.1): RR_RS15975 (WP_011224369.1, 499 aa)
  2-(N(omega)-L-arginino)succinate = fumarate + L-arginine
Not found in this genome: ArgJ (COG1364)
